Cellular respiration > oxidative phosphorylation > cytochrome c oxidase complex > accessory assembly components > component COX19
Oropetium thomaeum, MapMan bin assignment (PLAZA 5.0)

Identifier: 2.4.5.2.7
Parent bin: Cellular respiration > oxidative phosphorylation > cytochrome c oxidase complex > accessory assembly components

Genes assigned to this bin (1):
- Ot_Chr6_g01642
